One subsystem of AGORA2 Porphyromonas gingivicanis JCM 15907, a genome-scale metabolic model of Porphyromonas gingivicanis JCM 15907, version 2.01: 9 reactions and 7 genes.
Reactions are grouped by the subsystem they have in other AGORA2 strains.

reaction | equation | compartment | EC | gene rule | PMID
Erythrose 4-phosphate dehydrogenase | D-Erythrose 4-phosphate + Water + Nicotinamide adenine dinucleotide <=> 4-Phospho-D-erythronate + 2 proton + Nicotinamide adenine dinucleotide - reduced | cytoplasm | 1.2.1.72 | JCM15907_RS04890 | -
Erythronate 4-phosphate (4per) dehydrogenase | 4-Phospho-D-erythronate + Nicotinamide adenine dinucleotide <=> proton + Nicotinamide adenine dinucleotide - reduced + 2-Oxo-3-hydroxy-4-phosphobutanoate | cytoplasm | 1.1.1.290 | JCM15907_RS12080 or JCM15907_RS12085 | -
O-Phospho-4-hydroxy-L-threonine:2-oxoglutarate aminotransferase | L-glutamate + 2-Oxo-3-hydroxy-4-phosphobutanoate <=> 2-Oxoglutarate + O-Phospho-4-hydroxy-L-threonine | cytoplasm | 2.6.1.52 | JCM15907_RS04165 | -
NAD-dependent threonine 4-phosphate dehydrogenase | Nicotinamide adenine dinucleotide + O-Phospho-4-hydroxy-L-threonine <=> 2-Amino-3-oxo-4-phosphonooxybutyrate + proton + Nicotinamide adenine dinucleotide - reduced | cytoplasm | 1.1.1.262 | JCM15907_RS05170 | -
pyridoxine 5-phosphate synthase | 3-Amino-2-oxopropyl phosphate + 1-deoxy-D-xylulose 5-phosphate => 2 Water + proton + Pyridoxine 5-phosphate + hydrogenphosphate | cytoplasm | 2.6.99.2 | JCM15907_RS03285 | -
Pyridoxine 5-Phosphate Oxidase | O2 + Pyridoxine 5-phosphate => Hydrogen peroxide + Pyridoxal 5-phosphate | cytoplasm | 1.4.3.5 | JCM15907_RS07900 | -
pyridoxine 5-phosphate oxidase (anaerboic | Nicotinamide adenine dinucleotide + Pyridoxine 5-phosphate => proton + Nicotinamide adenine dinucleotide - reduced + Pyridoxal 5-phosphate | cytoplasm | 1.4.3.5 | - | -
Pyridoxamine 5-Phosphate Oxidase | Water + O2 + Pyridoxamine 5-phosphate => Hydrogen peroxide + Ammonium + Pyridoxal 5-phosphate | cytoplasm | 1.4.3.5 | JCM15907_RS07900 | -
Pyridoxine Kinase | ATP + Pyridoxine => ADP + proton + Pyridoxine 5-phosphate | cytoplasm | 2.7.1.35 | - | -

Subsystem: Vitamin B6 metabolism